Glycine and Serine Metabolism in Anaerophaga thermohalophila DSM 12881
Subsystem of EMBL GEMs Anaerophaga thermohalophila DSM 12881, a genome-scale metabolic model of Anaerophaga thermohalophila DSM 12881. It holds 10 reactions and 10 genes.
The model file names no subsystems; reactions are grouped by the subsystem or pathway that their identifiers have in BiGG, VMH, KEGG or MetaCyc, so a group may be only a fragment of its pathway.

reaction | equation | compartment | EC | gene rule | PMID
D-serine dehydrogenase | Nicotinamide adenine dinucleotide phosphate + D-Serine <=> 2-Aminomalonate semialdehyde + H+ + Nicotinamide adenine dinucleotide phosphate - reduced | cytosol | - | WP_010424650.1 | -
L-serine dehydrogenase | Nicotinamide adenine dinucleotide phosphate + L-Serine <=> 2-Aminomalonate semialdehyde + H+ + Nicotinamide adenine dinucleotide phosphate - reduced | cytosol | 1.1.1.276 | WP_010424650.1 | -
Glycerate kinase | ATP + (R)-Glycerate => D-Glycerate 2-phosphate + ADP + H+ | cytosol | 2.7.1.31 | - | -
Phosphoglycerate dehydrogenase | 3-Phospho-D-glycerate + Nicotinamide adenine dinucleotide => 3-Phosphohydroxypyruvate + H+ + Nicotinamide adenine dinucleotide - reduced | cytosol | 1.1.1.95 | WP_010422637.1 or WP_010423006.1 | -
Phosphoserine transaminase | 3-Phosphohydroxypyruvate + L-Glutamate => 2-Oxoglutarate + O-Phospho-L-serine | cytosol | 2.6.1.52 | WP_010422638.1 | -
Phosphoserine phosphatase (L-serine) | H2O + O-Phospho-L-serine => Phosphate + L-Serine | cytosol | 3.1.3.3 | WP_010417837.1 | -
Glycine hydroxymethyltransferase, reversible | L-Serine + 5,6,7,8-Tetrahydrofolate <=> Glycine + H2O + 5,10-Methylenetetrahydrofolate | cytosol | 2.1.2.1 | WP_010417671.1 | -
Glycine C-acetyltransferase | Acetyl-CoA + Glycine <=> L-2-Amino-3-oxobutanoate + Coenzyme A | cytosol | 2.3.1.37 | WP_010418038.1 or WP_010421511.1 | -
L-serine deaminase | L-Serine => Ammonium + Pyruvate | cytosol | 4.3.1.19 | WP_010418740.1 | -
L-threonine dehydrogenase | Nicotinamide adenine dinucleotide + L-Threonine => L-2-Amino-3-oxobutanoate + H+ + Nicotinamide adenine dinucleotide - reduced | cytosol | 1.1.1.103 | WP_010419841.1 | -

Genes: WP_010424650.1, WP_010417671.1, WP_010418038.1, WP_010421511.1, WP_010422637.1, WP_010423006.1, WP_010422638.1, WP_010417837.1, WP_010418740.1, WP_010419841.1